C4 acid pathway in Kalanchoe fedtschenkoi

Class: Photosynthesis. Proteins placed by automatic annotation (unreviewed entries).

Member: alanine--glyoxylate transaminase (EC 2.6.1.44); glycine transaminase (EC 2.6.1.4). Genes: Kaladp0024s0104.v1.1 (A0A7N0T5H9), Kaladp0034s0065.v1.1 (A0A7N0TE78)
  glyoxylate + L-alanine = glycine + pyruvate [RHEA:24248]
  glycine + 2-oxoglutarate = glyoxylate + L-glutamate [RHEA:14089]
Other members. Genes: Kaladp0095s0154.v1.1 (A0A7N0UZB3), Kaladp0666s0007.v1.1 (A0A7N0VG75)
